Organism: Beta vulgaris
Source: MapMan bin assignment (PLAZA 5.0)

Complex (PIC) module (36):
EL10Ac1g00067, EL10Ac1g00325, EL10Ac1g00775, EL10Ac1g00859, EL10Ac1g02286, EL10Ac2g02675, EL10Ac2g02959, EL10Ac2g04059, EL10Ac2g04613, EL10Ac3g05937, EL10Ac3g07146, EL10Ac3g07395, EL10Ac4g07803, EL10Ac4g08928, EL10Ac4g09696, EL10Ac4g09775, EL10Ac4g09869, EL10Ac4g09959, EL10Ac4g09963, EL10Ac4g10073, EL10Ac5g11414, EL10Ac5g12474, EL10Ac5g12886, EL10Ac6g15380, EL10Ac7g15895,
EL10Ac7g16078, EL10Ac7g16132, EL10Ac7g16137, EL10Ac7g16485, EL10Ac7g17123, EL10Ac7g17124, EL10Ac8g18966, EL10Ac8g19153, EL10Ac8g20043, EL10As12g24037, EL10As1g23124

MRNA loading (14):
EL10Ac1g00728, EL10Ac1g01627, EL10Ac2g03827, EL10Ac3g04952, EL10Ac3g06830, EL10Ac6g13868, EL10Ac8g18929, EL10Ac8g18993, EL10Ac8g19813, EL10Ac8g20227, EL10Ac9g21178, EL10Ac9g22321, EL10Ac9g22948, EL10As7g23755

EIF2A-eIF5B initiator tRNA carrier complex (2):
EL10Ac3g06083, EL10Ac7g16024

MapMan bin: Protein biosynthesis > translation initiation
Identifier: 17.4
Parent bin: Protein biosynthesis
Child terms with annotated genes: Protein biosynthesis > translation initiation > Pre-Initiation Complex (PIC) module (36); Protein biosynthesis > translation initiation > mRNA loading (14); Protein biosynthesis > translation initiation > eIF2A-eIF5B initiator tRNA carrier complex (2)
